Organism: Chenopodium quinoa
Source: MapMan bin assignment (PLAZA 5.0)

Genes assigned to this bin (6):
- AUR62029622
- LOC110698446 (SNF1-related protein kinase regulatory subunit gamma-1-like)
- LOC110712103 (SNF1-related protein kinase regulatory subunit gamma-1-like)
- LOC110705111 (SNF1-related protein kinase regulatory subunit gamma-1-like)
- AUR62028824
- AUR62025936

MapMan bin: Multi-process regulation > SnRK1-kinase regulatory system > SnRK1 protein kinase complex > regulatory subunit gamma
Identifier: 27.3.1.3
Parent bin: Multi-process regulation > SnRK1-kinase regulatory system > SnRK1 protein kinase complex
